Organism: Dietzia timorensis. Proteins placed by automatic annotation (unreviewed entries).

Sub-pathway: acetyl-CoA from acetate
Step 1 of 2: acetate kinase (EC 2.7.2.1). Genes: ackA (BJL86_2854, A0A173LPJ2)
  acetate + ATP = acetyl phosphate + ADP [RHEA:11352]

Pathway: acetyl-CoA biosynthesis (metabolic intermediate biosynthesis) in Dietzia timorensis.
